Organism: Azospirillum ramasamyi. Proteins placed by automatic annotation (unreviewed entries).

Sub-pathway: lipid IV(A) from (3R)-3-hydroxytetradecanoyl-[acyl-carrier-protein] and UDP-N-acetyl-alpha-D-glucosamine
Step 1 of 6: acyl-[acyl-carrier-protein]--UDP-N-acetylglucosamine O-acyltransferase (EC 2.3.1.129). Genes: lpxA (DM194_03990, A0A2U9S6E2)
  a (3R)-hydroxyacyl-[ACP] + UDP-N-acetyl-alpha-D-glucosamine = a UDP-3-O-[(3R)-3-hydroxyacyl]-N-acetyl-alpha-D-glucosamine + holo-[ACP] [RHEA:67812]
Step 2 of 6: UDP-3-O-acyl-N-acetylglucosamine deacetylase (EC 3.5.1.108). Genes: lpxC (DM194_07745, A0A2U9S6M0)
  a UDP-3-O-[(3R)-3-hydroxyacyl]-N-acetyl-alpha-D-glucosamine + H2O = a UDP-3-O-[(3R)-3-hydroxyacyl]-alpha-D-glucosamine + acetate [RHEA:67816]
Step 6 of 6: tetraacyldisaccharide 4'-kinase (EC 2.7.1.130). Genes: lpxK (DM194_01890, A0A2U9S0B5)
  a lipid A disaccharide + ATP = a lipid IVA + ADP + H(+) [RHEA:67840]

Pathway: lipid IV(A) biosynthesis (glycolipid biosynthesis) in Azospirillum ramasamyi.
